Peroxisome - Hahella sp. KA22
KEGG pathway hahe04146
Organism: Hahella sp. KA22 (Prokaryotes > Bacteria > other Gammaproteobacteria > Hahella)
Genes are placed on KEGG's reference pathway by orthology. The organism may not use every step.
Only part of this genome's gene assignments is listed here.
Class: Cellular Processes > Transport and catabolism

Peroxisomes are essential organelles that play a key role in redox signalling and lipid homeostasis. They contribute to many crucial metabolic processes such as fatty acid oxidation, biosynthesis of ether lipids and free radical detoxification. The biogenesis of peroxisomes starts with the early peroxins PEX3, PEX16 and PEX19 and proceeds via several steps. The import of membrane proteins into peroxisomes needs PEX19 for recognition, targeting and insertion via docking at PEX3. Matrix proteins in the cytosol are recognized by peroxisomal targeting signals (PTS) and transported to the docking complex at the peroxisomal membrane. Peroxisomes' deficiencies lead to severe and often fatal inherited peroxisomal disorders (PD). PDs are usually classified in two groups. The first group is disorders of peroxisome biogenesis which include Zellweger syndrome, and the second group is single peroxisomal enzyme deficiencies.

Genes
* ENC22_06385: alanine--glyoxylate aminotransferase family protein [K00830; EC 2.6.1.44, 2.6.1.45, 2.6.1.51]
* ENC22_12675: hydroxymethylglutaryl-CoA lyase [K01640; EC 4.1.3.4]
* ENC22_08435: long-chain fatty acid--CoA ligase [K01897; EC 6.2.1.3]
* ENC22_18365: long-chain fatty acid--CoA ligase [K01897; EC 6.2.1.3]
* ENC22_19970: AMP-binding acetyl-CoA synthetase [K01897; EC 6.2.1.3]
* ENC22_26585: long-chain fatty acid--CoA ligase [K01897; EC 6.2.1.3]
* ENC22_15775: catalase [K03781; EC 1.11.1.6]
* sodB (ENC22_09765): superoxide dismutase, Fe-Mn family [K04564; EC 1.15.1.1]
* ENC22_14610: superoxide dismutase [K04565; EC 1.15.1.1]
